photosynthesis light reactions

Organism: Populus trichocarpa
Source: PoplarCyc Gramene table (computationally predicted pathway/genome database)

Identifier: PWY-101
Pathway class: Electron Transfer Chains; Photosynthesis
Expected taxonomic range: Cyanobacteriota; Dictyochophyceae; Glaucocystophyceae; Chlorarachniophyceae; Raphidophyceae; Eustigmatophyceae; Dinophyceae; Chromerida; Bacillariophyta; Cryptophyta; Haptophyceae; Xanthophyceae; Chlorophyta; Euglenozoa; Rhodophyta; Phaeophyceae; Chrysophyceae; Bacteria; Viridiplantae
Evidence in the reference record: experimental

Summary (from the reference record of this pathway):
Photosynthesis is composed of two processes, the light reactions and the dark reactions. The light reactions take place in the two photosystems - photosystem I and photosystem II, where light energy is harvested and is used to power the transfer of electrons from water, via a series of electron donors and acceptors, to the final acceptor NADP+, which is reduced to NADPH. The NADPH generated by the light reactions is used for sugar synthesis in the dark reactions. The light reactions also generate a proton motive force across the thylakoid membrane, and the proton gradient is used to synthesize ATP. There are two general chemical reactions involved in the light reactions: water oxidation in photosystem II, and NADP reduction in photosystem I. Both of the photosystems are large multiprotein complexes contained within the thylakoid membranes of all types of plants, algae and cyanobacteria, and both photosystems capture the light by means of large antennae systems, consisting of chlorophylls and carotenoids. Photosystem II (PSII) utilizes solar energy for splitting water molecules, and transfers the electrons obtained from the water molecule via an electron transfer chain that ends with a plastoquinone. The excitation of the photosystem II reaction center (RC) via light absorption by chlorophylls in the antenna drives the transfer of a very high potential electron from the cluster of four chlorophylls bound to the D1- and D2-proteins (known as P680) to a pheophytin acceptor, resulting in a P680* radical. The radical transfers the electron to a firmly bound a plastoquinone (PQ) called QA, which transfers it to a second, not firmly bound PQ, called QB. When QB is fully reduced and protonated to PLASTOQUINOL-1 (PQH2) form, it diffuses from the QB-binding site into the lipid matrix of the membrane (for more information see photosystem II). The path between the two photosystems is not direct. The QB plastoquinone first transfers the electrons to a third complex, the plastoquinol--plastocyanin reductase (better known as the cytochrome b6f complex monomer), where the electrons are transferred to the protein plastocyanin. Finally plastocyanin travels to photosystem I, and delivers the electrons to one of its components, P700, which is located on the inside of the thylakoids (the lumen). photosystem I (PS I) catalyzes the light driven electron transfer from plastocyanin to a ferredoxin, which is on the stromal side of the membrane. As in photosystem II, photosystem I performs both light capturing and electron transfer. The light capturing is performed by the large antenna system that consists of 90 antenna chlorophylls and 22 carotenoids. The electron transport chain consists of six chlorophylls, two phylloquinones and three [4Fe-4S] iron-sulfur clusters. The electron transfer chain of PS I starts with P700, a heterodimer of a chlorophyll a and a chlorophyll a' (the C13 epimer of chlorophyll a). As in photosystem II, a high energy electron is removed from P700 after excitation by light, and that electron is transferred through the system. The role of the electron delivered from photosystem II by plastocyanin is to re-reduce P700. From P700 the electron is transferred stepwise to A (a chlorophyll a molecule), A0 (another chlorophyll a molecule), A1 (a phylloquinone molecule) and then through three 4Fe4S clusters, named FX, FA and FB. From the terminal 4Fe4S cluster, FB, the electron is transferred to the 2Fe2S cluster of a ferredoxin, which leaves photosystem I and transfers the electron to the ferredoxin-NADP oxidoreductase (EC 1.18.1.2), where NADP+ is finally reduced to NADPH. Under conditions of iron limitation, a flavodoxin may replace the ferredoxin [PMID 15977059]. Cyanobacterial PS I can exist in both trimeric and monomeric forms. The trimeric form has been shown to be the prominent oligomeric state at low light intensity. The monomeric unit of PSI from Synechococcus elongatus consists of 12 protein subunits, to which 127 cofactors are non-covalently bound. Some components of photosystem I and photosystem II in plants are different from those in photosynthetic microbes.

Steps:
1. hν [cytosol] + 2 plastoquinone + 4 H+ [out] + 2 H2O [in] => 2 plastoquinol + 4 H+ [in] + dioxygen [in] (EC 1.10.3.9; PSII-RXN)
   no enzyme is linked to this step in the database
2. a plastoquinol + 2 oxidized plastocyanin [in] + 2 H+ [out] => a plastoquinone + 4 H+ [in] + 2 reduced plastocyanin [in] (EC 7.1.1.6; PLASTOQUINOL--PLASTOCYANIN-REDUCTASE-RXN)
   enzyme: plastoquinol-plastocyanin reductase, encoded by GDPS-48353, GDPS-49547
3. hν [cytosol] + a reduced plastocyanin [in] + an oxidized ferredoxin [iron-sulfur] cluster [out] => an oxidized plastocyanin [in] + a reduced ferredoxin [iron-sulfur] cluster [out] (EC 1.97.1.12; RXN-15479)
   no enzyme is linked to this step in the database
4. NADP+ [out] + H+ [out] + 2 reduced ferredoxin [iron-sulfur] cluster [out] <=> 2 oxidized ferredoxin [iron-sulfur] cluster [out] + NADPH [out] (EC 1.18.1.2; 1.18.1.2-RXN)
   enzyme: ferredoxin-NADP+ reductase, encoded by GDPS-53207, GDPS-47228, GDPS-49895, GDPS-49214

Genes (6): GDPS-48353, GDPS-49547, GDPS-53207, GDPS-47228, GDPS-49895, GDPS-49214
